One subsystem of KBase model GCF_000146065.2, a genome-scale metabolic model of Candidatus Cloacimonas acidaminivorans str. Evry: 6 reactions and 1 gene.
The model file names no subsystems; reactions are grouped by the subsystem or pathway that their identifiers have in BiGG, VMH, KEGG or MetaCyc, so a group may be only a fragment of its pathway.

1. Hexanoyl-CoA:acetyl-CoA C-acyltransferase, EC 2.3.1.16
   Acetyl-CoA + Hexanoyl-CoA <-> CoA + 3-Oxooctanoyl-CoA  (cytosol)
   Genes: CLOAM_RS03880

2. Octanoyl-CoA:acetyl-CoA C-acyltransferase, EC 2.3.1.16
   Acetyl-CoA + Octanoyl-CoA <-> CoA + 3-Oxodecanoyl-CoA  (cytosol)
   Genes: CLOAM_RS03880

3. myristoyl-CoA:acetylCoA C-myristoyltransferase, EC 2.3.1.155, 2.3.1.16
   Acetyl-CoA + Myristoyl-CoA <-> CoA + 3-Oxopalmitoyl-CoA  (cytosol)
   Genes: CLOAM_RS03880

4. Decanoyl-CoA:acetyl-CoA C-acyltransferase, EC 2.3.1.16
   Acetyl-CoA + Decanoyl-CoA <-> CoA + 3-Oxododecanoyl-CoA  (cytosol)
   Genes: CLOAM_RS03880

5. butanoyl-CoA:acetyl-CoA C-butanoyltransferase, EC 2.3.1.16, 2.3.1.9
   Acetyl-CoA + Butyryl-CoA <-> CoA + 3-Oxohexanoyl-CoA  (cytosol)
   Genes: CLOAM_RS03880 or CLOAM_RS03880

6. Lauroyl-CoA:acetyl-CoA C-acyltransferase, EC 2.3.1.16
   Acetyl-CoA + Lauroyl-CoA <-> CoA + 3-Oxotetradecanoyl-CoA  (cytosol)
   Genes: CLOAM_RS03880

Subsystem: Fatty acid elongation